Galactose metabolism in Staphylococcus intermedius NCTC 11048

Class: Carbohydrate metabolism. Proteins placed by automatic annotation (unreviewed entries).

Member: galactokinase (EC 2.7.1.6). Genes: galK (NCTC11048_00980, A0A380G6S9)
  alpha-D-galactose + ATP = alpha-D-galactose 1-phosphate + ADP + H(+) [RHEA:13553]
Member: UDP-glucose--hexose-1-phosphate uridylyltransferase (EC 2.7.7.12). Genes: galT (NCTC11048_00982, A0A380G6M3)
  alpha-D-galactose 1-phosphate + UDP-alpha-D-glucose = alpha-D-glucose 1-phosphate + UDP-alpha-D-galactose [RHEA:13989]
Member: UDP-glucose 4-epimerase (EC 5.1.3.2). Genes: galE (NCTC11048_00981, A0A380G4C4)
  UDP-alpha-D-glucose = UDP-alpha-D-galactose [RHEA:22168]
